Cobalamin transport and metabolism - Streptomyces luomodiensis
KEGG pathway sluo04980
Organism: Streptomyces luomodiensis (Prokaryotes > Bacteria > Actinomycetota > Streptomyces)
Genes are placed on KEGG's reference pathway by orthology. The organism may not use every step.
Class: Organismal Systems > Digestive system

[Interactions and regulation (reference wiring, genes placed by orthology)]
  PS467_28105 [MMAB] activates Cob(II)alamin by binding.
  Cobamide coenzyme activates scpA/mutA.
  Cobamide coenzyme binds meaB.
  meaB binds scpA/mutA.

[Genes]
  PS467_28105: cob(I)yrinic acid a,c-diamide adenosyltransferase [K00798; EC 2.5.1.17]
  meaB (PS467_04605): (GenBank) methylmalonyl Co-A mutase-associated GTPase MeaB [K07588; EC 3.6.5.-]
  meaB (PS467_28195): (GenBank) methylmalonyl Co-A mutase-associated GTPase MeaB [K07588; EC 3.6.5.-]
  scpA (PS467_04610): (GenBank) methylmalonyl-CoA mutase [K01847; EC 5.4.99.2]
  mutA (PS467_04615): (GenBank) methylmalonyl-CoA mutase small subunit [K01847; EC 5.4.99.2]
  metH (PS467_09810): (GenBank) methionine synthase [K00548; EC 2.1.1.13]
